# alpha-Linolenic acid metabolism - Poecilia formosa (Amazon molly)
KEGG pathway pfor00592
Organism: Poecilia formosa (Amazon molly) (Eukaryotes > Animals > Fishes > other Teleostei)
The steps and any description are KEGG's general ones. This genome's genes are matched to them by orthology.
Class: Metabolism > Lipid metabolism

[Reactions]
OPC8-CoA => trans-2-Enoyl-OPC8-CoA. OPC8-CoA + FAD <=> trans-2-Enoyl-OPC8-CoA + FADH2 (R07888, EC 1.3.3.6). Catalysed by acyl-CoA oxidase: acox3 (103148850), acox1 (103153199).
3-Oxo-OPC8-CoA => OPC6-CoA. OPC6-CoA + Acetyl-CoA <=> CoA + 3-Oxo-OPC8-CoA (R07891, EC 2.3.1.16). Catalysed by acetyl-CoA acyltransferase 1: acaa1 (103156444).
OPC6-CoA => trans-2-Enoyl-OPC6-CoA. OPC6-CoA + FAD <=> trans-2-Enoyl-OPC6-CoA + FADH2 (R07892, EC 1.3.3.6). Catalysed by acyl-CoA oxidase: acox3, acox1.
3-Oxo-OPC6-CoA => OPC4-CoA. OPC4-CoA + Acetyl-CoA <=> CoA + 3-Oxo-OPC6-CoA (R07895, EC 2.3.1.16). Catalysed by acetyl-CoA acyltransferase 1: acaa1.
OPC4-CoA => trans-2-Enoyl-OPC4-CoA. OPC4-CoA + FAD <=> trans-2-Enoyl-OPC4-CoA + FADH2 (R07896, EC 1.3.3.6). Catalysed by acyl-CoA oxidase: acox3, acox1.
3-Oxo-OPC4-CoA => (+)-7-Isojasmonic acid CoA. (+)-7-Isojasmonic acid CoA + Acetyl-CoA <=> CoA + 3-Oxo-OPC4-CoA (R07899, EC 2.3.1.16). Catalysed by acetyl-CoA acyltransferase 1: acaa1.
(9Z,12Z,15Z)-Octadecatrienoic acid => Stearidonic acid. (9Z,12Z,15Z)-Octadecatrienoic acid + Reduced acceptor + Oxygen <=> Stearidonic acid + Acceptor + 2 H2O (R07861, EC 1.14.19.-). Catalysed by acyl-CoA 6-desaturase (Delta-6 desaturase): 103141299, 103141300, 103141301.
Phosphatidylcholine => (9Z,12Z,15Z)-Octadecatrienoic acid. Phosphatidylcholine + H2O <=> 1-Acyl-sn-glycero-3-phosphocholine + (9Z,12Z,15Z)-Octadecatrienoic acid (R07859, EC 3.1.1.4). Catalysed by secretory phospholipase A2: 103133329, pla2g12b (103134127), 103141376, pla2g1b (103141377), pla2g10 (103143796), pla2g12a (103143911), 103144577, 103146324, proca1 (103148529), pla2g3 (103155573); phospholipase B1, membrane-associated: 103135184, plb1 (103154957); cytosolic phospholipase A2: pla2g4ab (103137254), pla2g4c (103149264); calcium-independent phospholipase A2: pla2g6 (103154831); HRAS-like suppressor 3: 103132139, 103134901, 103136891, 103149421.
Phosphatidylcholine => (9Z,12Z,15Z)-Octadecatrienoic acid. Phosphatidylcholine + H2O <=> 2-Acyl-sn-glycero-3-phosphocholine + (9Z,12Z,15Z)-Octadecatrienoic acid (R07860, EC 3.1.1.32). Catalysed by HRAS-like suppressor 3: 103132139, 103134901, 103136891, 103149421.
